Organism: Solanum tuberosum
Source: MapMan bin assignment (PLAZA 5.0)

Genes assigned to this bin (4):
- LOC102578813 (nuclear transport factor 2)
- LOC102585818 (nuclear transport factor 2)
- LOC102586958 (nuclear transport factor 2-like)
- LOC102587687 (nuclear transport factor 2-like)

MapMan bin: Protein translocation > nucleus > nucleocytoplasmic transport > RanGDP-specific nuclear import factor (NTF2)
Identifier: 23.5.1.6
Parent bin: Protein translocation > nucleus > nucleocytoplasmic transport
